Glycine biosynthesis in Syntrophus gentianae

Class: Amino-acid biosynthesis. Proteins placed by automatic annotation (unreviewed entries).

Sub-pathway: glycine from L-serine
Step 1 of 1: glycine hydroxymethyltransferase (EC 2.1.2.1). Genes: glyA (SAMN04489760_12739, A0A1H7ZUQ3)
  (6R)-5,10-methylene-5,6,7,8-tetrahydrofolate + glycine + H2O = (6S)-5,6,7,8-tetrahydrofolate + L-serine [RHEA:15481]
